Cell wall organisation > lignin > monolignol biosynthesis > cinnamyl-alcohol dehydrogenase
Asparagus officinalis, MapMan bin assignment (PLAZA 5.0)

Identifier: 21.6.1.8
Parent bin: Cell wall organisation > lignin > monolignol biosynthesis

Genes assigned to this bin (1):
- evm.TU.AsparagusV1_05.3225.V1.1
